Organism: Pisum sativum
Source: MapMan bin assignment (PLAZA 5.0)

Genes assigned to this bin (1):
- Psat7g088280

MapMan bin: Protein homeostasis > ubiquitin-proteasome system > ubiquitin-fold protein conjugation > Cullin-based ubiquitylation complexes > SKP1-CUL1-FBX (SCF) E3 ubiquitin ligase complexes > F-BOX substrate adaptor activities > substrate adaptor (UFO)
Identifier: 19.2.2.8.1.4.1
Parent bin: Protein homeostasis > ubiquitin-proteasome system > ubiquitin-fold protein conjugation > Cullin-based ubiquitylation complexes > SKP1-CUL1-FBX (SCF) E3 ubiquitin ligase complexes > F-BOX substrate adaptor activities
